phenylpropanoid biosynthesis, initial reactions

Organism: Manihot esculenta
Source: CassavaCyc table of unknown date (computationally predicted pathway/genome database)

Steps:
1. L-phenylalanine => trans-cinnamate + ammonium (EC 4.3.1.25, 4.3.1.24; PHENYLALANINE-AMMONIA-LYASE-RXN)
   enzyme: phenylalanine ammonia-lyase, encoded by Manes.04G018000, Manes.07G098700, Manes.08G008400, Manes.09G063700, Manes.10G047500, Manes.16G098200
2. H+ + trans-cinnamate + dioxygen + NADPH => H2O + NADP+ + 4-coumarate (EC 1.14.13.11; TRANS-CINNAMATE-4-MONOOXYGENASE-RXN)
   enzyme: cinnamate 4-hydroxylase, encoded by Manes.02G227200, Manes.18G126900

Genes (8): Manes.04G018000, Manes.07G098700, Manes.08G008400, Manes.09G063700, Manes.10G047500, Manes.16G098200, Manes.02G227200, Manes.18G126900

Identifier: PWY1F-467
Pathway class: Cinnamate Biosynthesis
Part of: superpathway of scopolin and esculin biosynthesis
Linked pathways: 4-coumarate -> free phenylpropanoid acid biosynthesis -> phenylpropanoid biosynthesis -> flavonoid biosynthesis
Evidence in the reference record: experimental
References: PMID 15276452, 9449848, 9235908

Summary (from the reference record of this pathway):
The enzyme catalyzing the reaction from phenylalanin to trans-cinnamate, i.e. phenylalanine ammonia-lyase (PAL) has been characterized in Arabidopsis thaliana [PMID 15276452]. The next step is catalyzed by a cytochrome P450 dependent monooxygenase, i.e. cinnamate-4-hydroxylase that has been found together with its corresponding reductase in Arabidopsis. Its molecular function has been confirmed as recombinant proteins in yeast [PMID 9449848] [PMID 9235908]. Coumarate is a branching compound that gives rise to a variety of secondary compounds such as flavonoids, stilbenes and lignin.
